AGORA2 Lactobacillus mucosae LM1, a genome-scale metabolic model of Lactobacillus mucosae LM1: subsystems with one or two reactions
Reactions are grouped by the subsystem they have in other AGORA2 strains.

- 2-Hydroxymuconate ⇌ 4-Oxalocrotonate in the cytoplasm. 4-oxalocrotonate tautomerase (EC 5.3.2.6), encoded by g.24465.CDS.112.
- 2-Carboxy-2,5-dihydro-5-oxofuran-2-acetate + H+ → 5-Oxo-4,5-dihydrofuran-2-acetate + CO2 in the cytoplasm. 4-carboxymuconolactone decarboxylase (EC 4.1.1.44), encoded by g.24465.CDS.1938.
Subsystem: Benzoate degradation

- 3,4-Dihydroxymandelaldehyde + H+ + NADH ⇌ 3,4-Dihydroxyphenylethyleneglycol + NAD+ in the cytoplasm. 3, 4-Dihydroxyphenylethyleneglycol:NAD+ Oxidoreductase (EC 1.1.1.1), encoded by g.24465.CDS.666 or g.24465.CDS.1807 or g.24465.CDS.163 or g.24465.CDS.1368 or g.24465.CDS.1876 or g.24465.CDS.1933.
- 2-Oxoglutarate + L-tyrosine ⇌ 3-(4-hydroxyphenyl)pyruvate + L-glutamate in the cytoplasm. Tyrosine Transaminase (EC 2.6.1.1, 2.6.1.5, 2.6.1.57, 2.6.1.9), encoded by 1130798.3.1307_21.peg or 1130798.3.193_21.peg or 1130798.3.476_21.peg or 1130798.3.650_17_20.peg or 1130798.3.650_17_20.peg.
Subsystem: Tyrosine metabolism

- D-arabino-6-Phospho-hex-3-ulose ⇌ D-Fructose 6-phosphate in the cytoplasm. 6-phospho-3-hexuloisomerase (EC 5.3.1.27), encoded by g.24465.CDS.1562 or g.24465.CDS.1245.
Subsystem: Methane metabolism

- L-cysteinylglycine + H2O → L-cysteine + Glycine in the cytoplasm. Alanyl Aminopeptidase (Cys-Gly) (EC 3.4.11.1, 3.4.11.2, 3.4.11.23, 3.4.13.-, 3.4.13.18), encoded by g.24465.CDS.299 or g.24465.CDS.872.
- ATP + L-cysteine + L-glutamate → ADP + gamma-L-Glutamyl-L-cysteine + H+ + phosphate in the cytoplasm. Gamma-Glutamylcysteine Synthetase (EC 6.3.2.2), encoded by g.24465.CDS.1418 or g.24465.CDS.493 or g.24465.CDS.511 or g.24465.CDS.400.
Subsystem: Glutathione metabolism

- Holocarboxylase (biotin covalent bound to Lys residue of apoC) + ATP + Bicarbonate → ADP + Carboxybiotin-carboxyl-carrier protein + H+ + phosphate in the cytoplasm. biotin-carboxyl-carrier-protein:carbon-dioxide ligase (ADP-forming), encoded by (g.24465.CDS.696 or g.24465.CDS.1482) and unknown gene and (g.24465.CDS.1197 or g.24465.CDS.592) and (g.24465.CDS.1006 or g.24465.CDS.1035).
- Biocytin + H2O → Biotin + L-lysine in the cytoplasm. Biotinidase (Biotin) (EC 3.5.1.12), encoded by g.24465.CDS.246 or g.24465.CDS.361 or g.24465.CDS.1370.
Subsystem: Biotin metabolism

- meso-2,6-Diaminoheptanedioate + H+ → CO2 + L-lysine in the cytoplasm. diaminopimelate decarboxylase (EC 4.1.1.20), encoded by 1130798.3.1506_21.peg or 1130798.3.1507_21.peg.
Subsystem: Lysine metabolism

- Fe2+ + Protoporphyrin → 2 H+ + Protoheme in the cytoplasm. Ferrochelatase, Cytosol, encoded by g.24465.CDS.1881.
Subsystem: Heme synthesis

- dTTP + D-Glucose 1-phosphate + H+ → dTDP-glucose(2-) + Diphosphate in the cytoplasm. Glucose-1-Phosphate Thymidylyltransferase (EC 2.7.7.24), encoded by g.24465.CDS.194.
- dTDP-glucose(2-) → dTDP-4-dehydro-6-deoxy-alpha-D-glucose(2-) + H2O in the cytoplasm. DTDPglucose 4, 6-Dehydratase (EC 4.2.1.46), encoded by g.24465.CDS.1186 or g.24465.CDS.1074 or g.24465.CDS.186.
Subsystem: Nucleotide sugar metabolism

- H2O + Lactulose → D-Fructose + D-Galactose in the cytoplasm. B-galactosidase (Lactulose), encoded by 1130798.3.1373_14.peg or 1130798.3.1374_13.peg.
Subsystem: Heparan sulfate degradation

- D-Galactarate → 5-Dehydro-4-deoxy-D-glucarate + H2O in the cytoplasm. galactarate dehydratase (EC 4.2.1.42), encoded by g.24465.CDS.186 or g.24465.CDS.1074 or g.24465.CDS.1186.
Subsystem: Ascorbate and aldarate metabolism

- D-Glutamate ⇌ L-glutamate in the cytoplasm. glutamate racemase (EC 5.1.1.3), encoded by 1130798.3.1088.peg.
- ATP + L-glutamate + Ammonium → ADP + L-glutamine + H+ + phosphate in the cytoplasm. Glutamine Synthetase (EC 6.3.1.2), encoded by 1130798.3.842_18.peg.
Subsystem: Glutamate metabolism

- ATP + L-glutamate + tRNA (Glu) → AMP + L-Glutamyl-tRNA(Glu) + Diphosphate in the cytoplasm. Glutamyl-tRNA synthetase (EC 6.1.1.17), encoded by g.24465.CDS.1752.
Subsystem: tRNA Charging

- H2O + selenomethionine ⇌ 2-Oxobutanoate + Methaneselenol + Ammonium in the cytoplasm. Cystathionine Gamma-Lyase (EC 4.4.1.1), encoded by 1130798.3.996.peg.
Subsystem: Selenoamino acid metabolism

- GT1b + H2O → N-acetylneuraminate + GD1b in the cytoplasm. Sialidase, Cytosol (Neu2), encoded by g.24465.CDS.1905.
Subsystem: O-glycan degradation

- H2O + Diphosphate → H+ + 2 phosphate in the cytoplasm. Inorganic Diphosphatase (EC 3.6.1.1), encoded by g.24465.CDS.558.
Subsystem: Oxidative phosphorylation

- NAD+ + All-trans-Retinol ⇌ H+ + NADH + All-trans-Retinal in the cytoplasm. Retinol Dehydrogenase (All-Trans) (EC 1.1.1.1, 1.1.1.105), encoded by g.24465.CDS.666 or g.24465.CDS.1807 or g.24465.CDS.163 or g.24465.CDS.1368 or g.24465.CDS.1876 or g.24465.CDS.1933.
Subsystem: Vitamin A metabolism

- ATP + Lipoate ⇌ lipoyl-AMP(1-) + Diphosphate in the cytoplasm. RE1944 (EC 2.3.1.65), encoded by g.24465.CDS.396.
Subsystem: Lipoate metabolism

- H2O + Sedoheptulose 1,7-bisphosphate → phosphate + Sedoheptulose 7-phosphate in the cytoplasm. Sedoheptulose 1,7-bisphosphate 1-phosphohydrolase, encoded by g.24465.CDS.201.
Subsystem: Carbon fixation in photosynthetic organisms

- Hydrogen peroxide + Reduced thioredoxin → 2 H2O + Oxidized thioredoxin in the cytoplasm. hydrogen peroxide reductase (thioredoxin) (EC 1.11.1.7), encoded by g.24465.CDS.1786 or g.24465.CDS.1909.
Subsystem: ROS detoxification

- H2O + Peptide-L-methionine + Oxidized thioredoxin ⇌ Peptide-L-methionine (R)-S-oxide + Reduced thioredoxin in the cytoplasm. Peptide-methionine thioredoxin-disulfide S-oxidoreductase, encoded by g.24465.CDS.1026.
Subsystem: Others

- N-[(R)-pantothenoyl]-L-cysteinate + ATP ⇌ N-((R)-4-Phosphopantothenoyl)-L-cysteine + ADP + H+ in the cytoplasm. ATP:Pantothenate 4-Phosphotransferase (EC 2.7.1.33), encoded by g.24465.CDS.1610.
Subsystem: CoA catabolism

- NAD+ + 5beta-cholestane-3alpha,7alpha,26-triol ⇌ H+ + NADH + 3alpha,7alpha-dihydroxy-5beta-cholestan-26-al in the cytoplasm. Alcohol Dehydrogenase Bile Acid Biosynthesis, encoded by g.24465.CDS.1933 or g.24465.CDS.1876 or g.24465.CDS.1807 or g.24465.CDS.1368 or g.24465.CDS.163 or g.24465.CDS.666.
Subsystem: Bile acid synthesis